Organism: Mus musculus (translated from human by orthology)
Evidence: text mining, prediction, high-throughput screens or automatic expansion of pathway diagrams; not curated as such by hand

Text-mined or predicted regulation:
- Supt20 induces transcription of [this gene product] [ExTRI; PMID 12070015]
- Transcription factors without a cited paper, each regulates transcription of [this gene product]: Cebpa, E2f4, Ets1, Fos, Foxa1, Gata2, Gata3, Stat1, Tfap2c [PAZAR, DoRothEA confidence D]; Ctcf [HOCOMOCO, JASPAR, PAZAR, DoRothEA confidence C]

Target: Cgrrf1
Identifier: Q8BMJ7
Protein name: Cell growth regulator with RING finger domain protein 1